EMBL GEMs Sphingomonas hengshuiensis WHSC 8: Pentose phosphate pathway
Organism: Sphingomonas hengshuiensis WHSC 8
13 reactions and 13 genes.
The model file names no subsystems; reactions are grouped by the subsystem or pathway that their identifiers have in BiGG, VMH, KEGG or MetaCyc, so a group may be only a fragment of its pathway.

- Sedoheptulose 1,7-bisphosphate <-> Dihydroxyacetone phosphate + D-Erythrose 4-phosphate in the cytosol. Sedoheptulose 1,7-bisphosphate D-glyceraldehyde-3-phosphate-lyase (EC 4.1.2.13), no gene assigned.
- Glyceraldehyde 3-phosphate + Sedoheptulose 7-phosphate <-> D-Erythrose 4-phosphate + D-Fructose 6-phosphate in the cytosol. Transaldolase (EC 2.2.1.2), encoded by WP_044335256.1.
- D-Erythrose 4-phosphate + D-Xylulose 5-phosphate <-> D-Fructose 6-phosphate + Glyceraldehyde 3-phosphate in the cytosol. Transketolase (EC 2.2.1.1), encoded by WP_044331718.1 or (WP_044331868.1 and WP_077228822.1).
- Alpha-D-Ribose 5-phosphate + D-Xylulose 5-phosphate <-> Glyceraldehyde 3-phosphate + Sedoheptulose 7-phosphate in the cytosol. Transketolase (EC 2.2.1.1), encoded by WP_044331718.1 or (WP_044331868.1 and WP_077228822.1).
- D-Glucose 6-phosphate + NADP+ <-> 6-phospho-D-glucono-1,5-lactone + H+ + NADPH in the cytosol. Glucose 6-phosphate dehydrogenase (EC 1.1.1.49), encoded by WP_044331011.1.
- 6-phospho-D-glucono-1,5-lactone + H2O -> 6-Phospho-D-gluconate + H+ in the cytosol. 6-phosphogluconolactonase (EC 3.1.1.31), encoded by WP_044331010.1.
- 6-Phospho-D-gluconate -> 2-Dehydro-3-deoxy-D-gluconate 6-phosphate + H2O in the cytosol. 6-phosphogluconate dehydratase (EC 4.2.1.12), encoded by WP_044330047.1 or WP_044331009.1.
- 2-Dehydro-3-deoxy-D-gluconate 6-phosphate -> Glyceraldehyde 3-phosphate + Pyruvate in the cytosol. 2-dehydro-3-deoxy-phosphogluconate aldolase (EC 4.1.2.55), encoded by WP_044335962.1.
- D-Glucose 6-phosphate <-> Beta D glucose 6 phosphate in the cytosol. Glucose 6 phosphate isomerase (EC 5.3.1.9), encoded by WP_044330115.1.
- NADP+ + Beta D glucose 6 phosphate -> 6-phospho-D-glucono-1,5-lactone + H+ + NADPH in the cytosol. Beta-D-Glucose-6-phosphate NADP+ 1-oxoreductase (EC 1.1.1.49), encoded by WP_044331011.1.
- Alpha-D-Ribose 5-phosphate <-> D-Ribulose 5-phosphate in the cytosol. Ribose-5-phosphate isomerase (EC 5.3.1.6), encoded by WP_044335034.1.
- D-Ribulose 5-phosphate <-> D-Xylulose 5-phosphate in the cytosol. Ribulose 5-phosphate 3-epimerase (EC 5.1.3.1), encoded by WP_044336699.1.
- H2O + Sedoheptulose 1,7-bisphosphate -> Phosphate + Sedoheptulose 7-phosphate in the cytosol. Sedoheptulose-bisphosphatase (EC 3.1.3.37), encoded by WP_044334005.1.

Genes: WP_044335962.1, WP_044330047.1, WP_044331009.1, WP_044331011.1, WP_044330115.1, WP_044331010.1, WP_044336699.1, WP_044335034.1, WP_044334005.1, WP_044335256.1, WP_044331718.1, WP_044331868.1, WP_077228822.1